A KEGG organism pathway
Organism: Candidatus Vesicomyidisocius calyptogenae (Prokaryotes > Bacteria > other Gammaproteobacteria > Vesicomyidisocius)
Derived from the reference map by orthology, which does not show that the pathway is active here.

## Reaction sequence 1
1. Pantothenate => D-4'-Phosphopantothenate. ATP + Pantothenate <=> ADP + D-4'-Phosphopantothenate (R03018, EC 2.7.1.33). Catalysed by type III pantothenate kinase: COSY_0319.
2. D-4'-Phosphopantothenate => (R)-4'-Phosphopantothenoyl-L-cysteine. CTP + D-4'-Phosphopantothenate + L-Cysteine <=> CMP + Diphosphate + (R)-4'-Phosphopantothenoyl-L-cysteine (R04231, EC 6.3.2.5). Catalysed by phosphopantothenoylcysteine decarboxylase / phosphopantothenate---cysteine ligase: dfp (COSY_0727).
3. (R)-4'-Phosphopantothenoyl-L-cysteine => Pantetheine 4'-phosphate. (R)-4'-Phosphopantothenoyl-L-cysteine <=> Pantetheine 4'-phosphate + CO2 (R03269, EC 4.1.1.36). Catalysed by phosphopantothenoylcysteine decarboxylase / phosphopantothenate---cysteine ligase: dfp.
4. Pantetheine 4'-phosphate <=> Dephospho-CoA. ATP + Pantetheine 4'-phosphate <=> Diphosphate + Dephospho-CoA (R03035, EC 2.7.7.3). Catalysed by pantetheine-phosphate adenylyltransferase: coaD (COSY_0345).
5. Dephospho-CoA => CoA. ATP + Dephospho-CoA <=> ADP + CoA (R00130, EC 2.7.1.24). Catalysed by dephospho-CoA kinase: coaE (COSY_0065).

## Reaction sequence 2 (genes listed for only part of it)
1. L-Valine <=> 3-Methyl-2-oxobutanoic acid. L-Valine + 2-Oxoglutarate <=> 3-Methyl-2-oxobutanoic acid + L-Glutamate (R01214, EC 2.6.1.42). Catalysed by branched-chain amino acid aminotransferase: ilvE (COSY_0539).
2. 3-Methyl-2-oxobutanoic acid => 2-Dehydropantoate. 5,10-Methylenetetrahydrofolate + 3-Methyl-2-oxobutanoic acid + H2O <=> Tetrahydrofolate + 2-Dehydropantoate (R01226, EC 2.1.2.11). Catalysed by 3-methyl-2-oxobutanoate hydroxymethyltransferase: panB (COSY_0384).
3. 2-Dehydropantoate <=> (R)-Pantoate. Reaction R02472. No gene is listed for this step.
4. New starting compound: L-Aspartate => beta-Alanine. L-Aspartate <=> beta-Alanine + CO2 (R00489, EC 4.1.1.11). Catalysed by aspartate 1-decarboxylase: panD (COSY_0771).
5. (R)-Pantoate + beta-Alanine => Pantothenate. ATP + (R)-Pantoate + beta-Alanine <=> AMP + Diphosphate + Pantothenate (R02473, EC 6.3.2.1). Catalysed by pantoate--beta-alanine ligase: panC (COSY_0385).

## Further reactions
- CoA + Apo-[acyl-carrier protein] => Acyl-carrier protein + Adenosine 3',5'-bisphosphate. CoA + Apo-[acyl-carrier protein] <=> Adenosine 3',5'-bisphosphate + Acyl-carrier protein (R01625, EC 2.7.8.7). Catalysed by holo-[acyl-carrier protein] synthase: acpS (COSY_0563).
- Pyruvate => (S)-2-Acetolactate. (S)-2-Acetolactate + CO2 <=> 2 Pyruvate (R00226, EC 2.2.1.6). Catalysed by acetolactate synthase I/II/III large subunit: ilvI (COSY_0411); acetolactate synthase I/III small subunit: ilvH (COSY_0412).
- (S)-2-Acetolactate => (R)-2,3-Dihydroxy-3-methylbutanoate. (R)-2,3-Dihydroxy-3-methylbutanoate + NADP+ <=> (S)-2-Acetolactate + NADPH + H+ (R04439, EC 1.1.1.86). Catalysed by ketol-acid reductoisomerase: ilvC (COSY_0413).
- (R)-2,3-Dihydroxy-3-methylbutanoate => 3-Methyl-2-oxobutanoic acid. (R)-2,3-Dihydroxy-3-methylbutanoate <=> 3-Methyl-2-oxobutanoic acid + H2O (R04441, EC 4.2.1.9). Catalysed by dihydroxy-acid dehydratase: ilvD (COSY_0485).
- Pantetheine => Pantetheine 4'-phosphate. ATP + Pantetheine <=> ADP + Pantetheine 4'-phosphate (R02971, EC 2.7.1.33). Catalysed by type III pantothenate kinase: COSY_0319.
- N-((R)-Pantothenoyl)-L-cysteine => (R)-4'-Phosphopantothenoyl-L-cysteine. ATP + N-((R)-Pantothenoyl)-L-cysteine <=> ADP + (R)-4'-Phosphopantothenoyl-L-cysteine (R04391, EC 2.7.1.33). Catalysed by type III pantothenate kinase: COSY_0319.

This pathway is Pantothenate and CoA biosynthesis - Candidatus Vesicomyidisocius calyptogenae.
KEGG pathway vok00770
Class: Metabolism > Metabolism of cofactors and vitamins

## Modules complete in this genome
- Valine/isoleucine biosynthesis, pyruvate => valine / 2-oxobutanoate => isoleucine (M00019)
- Coenzyme A biosynthesis, pantothenate => CoA (M00120)
